Phosphatidylglycerol biosynthesis in Penelope pileata

Class: Phospholipid metabolism. Proteins placed by automatic annotation (unreviewed entries).

Sub-pathway: phosphatidylglycerol from CDP-diacylglycerol
Step 1 of 2: CDP-diacylglycerol--glycerol-3-phosphate 1-phosphatidyltransferase (EC 2.7.8.5). Genes: Pgs1 (PENPIL_R00296, A0A851NHC3)
  a CDP-1,2-diacyl-sn-glycerol + sn-glycerol 3-phosphate = a 1,2-diacyl-sn-glycero-3-phospho-(1'-sn-glycero-3'-phosphate) + CMP + H(+) [RHEA:12593]
